A KEGG organism pathway
Organism: Infirmifilum uzonense (Prokaryotes > Archaea > Thermoproteota > Infirmifilum)
The steps and any description are KEGG's general ones. This genome's genes are matched to them by orthology.

[Reactions]
L-Methionine => S-Adenosyl-L-methionine. Orthophosphate + Diphosphate + S-Adenosyl-L-methionine <=> ATP + L-Methionine + H2O (R00177, EC 2.5.1.6). Catalysed by S-adenosylmethionine synthetase: MA03_06445.
cis-beta-D-Glucosyl-2-hydroxycinnamate => cis-2-Hydroxycinnamate. cis-beta-D-Glucosyl-2-hydroxycinnamate + H2O <=> cis-2-Hydroxycinnamate + D-Glucose (R04998, EC 3.2.1.21). Catalysed by beta-glucosidase: MA03_03765.

This pathway is Biosynthesis of various plant secondary metabolites - Infirmifilum uzonense.
KEGG pathway thf00999
Class: Metabolism > Biosynthesis of other secondary metabolites
